Cell cycle > mitosis and meiosis > sister chromatid separation > spindle assembly checkpoint machinery
Cyanidioschyzon merolae, MapMan bin assignment (Mercator4 X4, Ensembl Plants 39)

Identifier: 13.3.5.5
Parent bin: Cell cycle > mitosis and meiosis > sister chromatid separation
Child terms with annotated genes: Cell cycle > mitosis and meiosis > sister chromatid separation > spindle assembly checkpoint machinery > MAD2 checkpoint protein (1)

Cell cycle > mitosis and meiosis > sister chromatid separation > spindle assembly checkpoint machinery > MAD2 checkpoint protein (1):
CYME_CMS347C
